Fatty acid biosynthesis in Mucilaginibacter oryzae

Class: Lipid metabolism. Proteins placed by automatic annotation (unreviewed entries).

Member: beta-ketoacyl-[acyl-carrier-protein] synthase III (EC 2.3.1.180). Genes: fabH (LX99_04770, A0A316GXW8), fabH (LX99_00528, A0A316HFS5)
  malonyl-[ACP] + acetyl-CoA + H(+) = 3-oxobutanoyl-[ACP] + CO2 + CoA [RHEA:12080]
Member: 3-oxoacyl-[acyl-carrier-protein] reductase (EC 1.1.1.100). Genes: LX99_01054 (A0A316HQP7)
  a (3R)-hydroxyacyl-[ACP] + NADP(+) = a 3-oxoacyl-[ACP] + NADPH + H(+) [RHEA:17397]
Member: beta-ketoacyl-[acyl-carrier-protein] synthase I (EC 2.3.1.41); beta-ketoacyl-[acyl-carrier-protein] synthase II (EC 2.3.1.179). Genes: LX99_03479 (A0A316HNX9), LX99_00509 (A0A316HP95)
  a fatty acyl-[ACP] + malonyl-[ACP] + H(+) = a 3-oxoacyl-[ACP] + holo-[ACP] + CO2 [RHEA:22836]
  (9Z)-hexadecenoyl-[ACP] + malonyl-[ACP] + H(+) = 3-oxo-(11Z)-octadecenoyl-[ACP] + holo-[ACP] + CO2 [RHEA:55040]
Other members. Genes: LX99_04771 (A0A316GWF9), acpP (LX99_03480, A0A316H8B3)
